Pyridoxal phosphate biosynthesis in Ruminococcus albus 7 DSM 20455

Genome GCF_000179635.2 (Clostridia); 3 of 8 orthologous groups present.

- PdxB, 4-phosphoerythronate dehydrogenase (COG1052; EC 1.1.1.290): RUMAL_RS15525 (WP_013499635.1, 320 aa)
  4-phospho-D-erythronate + NAD(+) = (R)-3-hydroxy-2-oxo-4-phosphooxybutanoate + NADH + H(+)
- dxs, Deoxyxylulose-5-phosphate synthase (COG1154; EC 2.2.1.7): RUMAL_RS04625 (WP_013497611.1, 586 aa), RUMAL_RS09960 (WP_013498619.1, 616 aa)
  D-glyceraldehyde 3-phosphate + pyruvate + H(+) = 1-deoxy-D-xylulose 5-phosphate + CO2
- pdxK, Pyridoxal/pyridoxine/pyridoxamine kinase (COG2240; EC 2.7.1.35): RUMAL_RS16185 (WP_013499759.1, 286 aa)
  pyridoxal + ATP = pyridoxal 5'-phosphate + ADP + H(+)
Not found in this genome: pdxA (COG1995), pdxJ (COG0854), pdxH (COG0259), SNZ1 (COG0214), SNZ2 (COG0311)
